EMBL GEMs Idiomarina atlantica MCCC 1A10513: Murein Biosynthesis
Organism: Idiomarina atlantica MCCC 1A10513
11 reactions and 6 genes.
The model file names no subsystems; reactions are grouped by the subsystem or pathway that their identifiers have in BiGG, VMH, KEGG or MetaCyc, so a group may be only a fragment of its pathway.

1. Murein D,D-carboxypeptidase (murein5p3p) (periplasm) (MDDCP5pp), EC 3.4.16.4
   H2O + Two linked disacharide pentapeptide and tripeptide murein units (uncrosslinked, middle of chain) -> D-Alanine + Two linked disacharide tetrapeptide and tripeptide murein units (uncrosslinked, middle of chain)  (periplasm)
   Genes: WP_034732563.1

2. Murein polymerizing transglycosylase (MPTG)
   2 Undecaprenyl-diphospho-N-acetylmuramoyl-(N-acetylglucosamine)-L-ala-D-glu-meso-2,6-diaminopimeloyl-D-ala-D-ala [cytosol] -> 2 H+ [cytosol] + 2 Undecaprenyl diphosphate [cytosol] + Two linked disacharide pentapeptide murein units (uncrosslinked, middle of chain) [periplasm]
   Genes: WP_034730444.1 or WP_034733075.1 or (WP_034730444.1 and WP_034733285.1) or (WP_034733075.1 and WP_034733285.1)

3. Murein crosslinking transpeptidase 1A:(A2pm->D-ala) (periplasm) (MCTP1App)
   Two linked disacharide pentapeptide murein units (uncrosslinked, middle of chain) -> D-Alanine + Two disacharide linked murein units, pentapeptide crosslinked tetrapeptide (A2pm->D-ala) (middle of chain)  (periplasm)
   Genes: WP_034730444.1 or WP_034731332.1 or WP_034732550.1 or WP_034733075.1

4. Murein D,D-carboxypeptidase (murein5px4p) (periplasm) (MDDCP1pp), EC 3.4.16.4
   H2O + Two disacharide linked murein units, pentapeptide crosslinked tetrapeptide (A2pm->D-ala) (middle of chain) -> D-Alanine + Two disacharide linked murein units, tetrapeptide corsslinked tetrapeptide (A2pm->D-ala) (middle of chain)  (periplasm)
   Genes: WP_034732563.1

5. Murein crosslinking transpeptidase 1B:(A2pm->A2pm) (periplasm) (MCTP1Bpp)
   Two linked disacharide pentapeptide murein units (uncrosslinked, middle of chain) -> D-Alanyl-D-alanine + Two disacharide linked murein units, pentapeptide corsslinked tripeptide (A2pm->A2pm) (middle of chain)  (periplasm)
   Genes: WP_034730444.1 or WP_034733075.1

6. Murein L,D-carboxypeptidase (murein5px3p) (periplasm) (MLDCP3App), EC 3.4.17.13
   H2O + Two disacharide linked murein units, pentapeptide corsslinked tripeptide (A2pm->A2pm) (middle of chain) -> D-Alanyl-D-alanine + Two disacharide linked murein units, tripeptide crosslinked tripeptide (A2pm->A2pm) (middle of chain)  (periplasm)

7. Murein D,D-carboxypeptidase (murein5p5p) (periplasm) (MDDCP3pp), EC 3.4.16.4
   H2O + Two linked disacharide pentapeptide murein units (uncrosslinked, middle of chain) -> D-Alanine + Two linked disacharide pentapeptide and tetrapeptide murein units (uncrosslinked, middle of chain)  (periplasm)
   Genes: WP_034732563.1

8. Murein D,D-carboxypeptidase (murein5p4p) (periplasm) (MDDCP4pp), EC 3.4.16.4
   H2O + Two linked disacharide pentapeptide and tetrapeptide murein units (uncrosslinked, middle of chain) -> D-Alanine + Two linked disacharide tetrapeptide murein units (uncrosslinked, middle of chain)  (periplasm)
   Genes: WP_034732563.1

9. Murein polymerizing transglycosylase 2 (three linked units) (MPTG2)
   Undecaprenyl-diphospho-N-acetylmuramoyl-(N-acetylglucosamine)-L-ala-D-glu-meso-2,6-diaminopimeloyl-D-ala-D-ala [cytosol] + Two linked disacharide pentapeptide murein units (uncrosslinked, middle of chain) [periplasm] -> H+ [cytosol] + Undecaprenyl diphosphate [cytosol] + Three linked disacharide pentapeptide murein units (uncrosslinked, middle of chain) [periplasm]
   Genes: WP_034730444.1 or WP_034733075.1 or (WP_034730444.1 and WP_034733285.1) or (WP_034733075.1 and WP_034733285.1)

10. Murein crosslinking transpeptidase 1A:(A2pm->D-ala) (periplasm) (MCTP2App)
   Three linked disacharide pentapeptide murein units (uncrosslinked, middle of chain) -> 2 D-Alanine + Three disacharide linked murein units (pentapeptide crosslinked tetrapeptide (A2pm->D-ala) tetrapeptide corsslinked tetrapeptide (A2pm->D-ala)) (middle of chain)  (periplasm)
   Genes: WP_034730444.1 or WP_034731332.1 or WP_034732550.1 or WP_034733075.1

11. Murein D,D-carboxypeptidase (murein5px4px4p) (periplasm) (MDDCP2pp), EC 3.4.16.4
   H2O + Three disacharide linked murein units (pentapeptide crosslinked tetrapeptide (A2pm->D-ala) tetrapeptide corsslinked tetrapeptide (A2pm->D-ala)) (middle of chain) -> D-Alanine + Three disacharide linked murein units (tetrapeptide crosslinked tetrapeptide (A2pm->D-ala) & tetrapeptide corsslinked tetrapeptide (A2pm->D-ala)) (middle of chain)  (periplasm)
   Genes: WP_034732563.1